RNA processing > organelle machinery > RNA modification > C-to-U RNA editing > PPR-type RNA editing factor activities > RNA editing factor (MEF13)
Manihot esculenta, MapMan bin assignment (MapMan store resource 540)

Identifier: 16.6.2.2.4.11
Parent bin: RNA processing > organelle machinery > RNA modification > C-to-U RNA editing > PPR-type RNA editing factor activities

Genes assigned to this bin (1):
- LOC110609926 (pentatricopeptide repeat-containing protein At3g02330, mitochondrial)
